# Protein modification > phosphorylation > protein serine/threonine phosphatase superfamily > PPM/PP2C Mn/Mg-dependent phosphatase families

Organism: Durio zibethinus
Source: MapMan bin assignment (PLAZA 5.0)

Protein modification > phosphorylation > protein serine/threonine phosphatase superfamily > PPM/PP2C Mn/Mg-dependent phosphatase families > clade A phosphatase (17):
- Duzib084G0998
- Duzib106G0637
- Duzib114G0460
- Duzib150G0173
- Duzib150G0697
- Duzib150G1227
- Duzib168G1442
- Duzib168G2048
- Duzib168G2175
- Duzib168G2241
- Duzib170G0852
- Duzib187G0282
- Duzib192G0930
- Duzib205G0975
- Duzib205G1282
- Duzib235G0240
- Duzib235G0551

Protein modification > phosphorylation > protein serine/threonine phosphatase superfamily > PPM/PP2C Mn/Mg-dependent phosphatase families > clade J phosphatase (2):
- Duzib211G0299
- Duzib114G0118

Protein modification > phosphorylation > protein serine/threonine phosphatase superfamily > PPM/PP2C Mn/Mg-dependent phosphatase families > clade B phosphatase (7):
Duzib170G0904, Duzib168G1868, Duzib114G0235, Duzib150G1229, Duzib150G0159, Duzib106G1583, Duzib251G0051

Protein modification > phosphorylation > protein serine/threonine phosphatase superfamily > PPM/PP2C Mn/Mg-dependent phosphatase families > clade C phosphatase (10):
Duzib133G1112, Duzib052G0646, Duzib151G0526, Duzib150G1113, Duzib084G0969, Duzib138G0494, Duzib205G0839, Duzib068G0641, Duzib168G1314, Duzib170G1129

Protein modification > phosphorylation > protein serine/threonine phosphatase superfamily > PPM/PP2C Mn/Mg-dependent phosphatase families > clade D phosphatase (19):
Duzib052G0892, Duzib114G0494, Duzib128G0404, Duzib052G0866, Duzib187G1819, Duzib106G0899, Duzib147G0061, Duzib093G0516, Duzib128G0824, Duzib147G0068, Duzib248G0099, Duzib264G0680, Duzib106G1397, Duzib128G0760, Duzib132G1116, Duzib052G0014, Duzib132G0807, Duzib248G0933, Duzib151G0971

Protein modification > phosphorylation > protein serine/threonine phosphatase superfamily > PPM/PP2C Mn/Mg-dependent phosphatase families > clade E phosphatase (12):
Duzib052G0079, Duzib093G1346, Duzib106G0629, Duzib106G1919, Duzib128G0731, Duzib132G0919, Duzib160G0103, Duzib168G1613, Duzib177G0966, Duzib177G1054, Duzib235G0812, Duzib248G0901

Protein modification > phosphorylation > protein serine/threonine phosphatase superfamily > PPM/PP2C Mn/Mg-dependent phosphatase families > clade F phosphatase (19):
Duzib093G0691 Duzib205G1115 Duzib170G0902 Duzib041G0726 Duzib084G1303 Duzib132G0566 Duzib041G0560 Duzib248G1529 Duzib093G0774 Duzib187G0924 Duzib168G1920 Duzib268G0718 Duzib170G0607 Duzib041G0554 Duzib168G1376 Duzib068G0602 Duzib213G1055 Duzib052G0262 Duzib132G1268

Protein modification > phosphorylation > protein serine/threonine phosphatase superfamily > PPM/PP2C Mn/Mg-dependent phosphatase families > clade G phosphatase (DBP) (12):
Duzib187G0354, Duzib093G0246, Duzib041G0119, Duzib138G1173, Duzib150G1596, Duzib151G0259, Duzib133G1466, Duzib147G0930, Duzib168G0104, Duzib212G0354, Duzib211G0469, Duzib168G1398

Protein modification > phosphorylation > protein serine/threonine phosphatase superfamily > PPM/PP2C Mn/Mg-dependent phosphatase families > clade H phosphatase (6):
- Duzib041G0391
- Duzib093G1980
- Duzib116G0464
- Duzib128G1284
- Duzib177G0380
- Duzib268G1503

Protein modification > phosphorylation > protein serine/threonine phosphatase superfamily > PPM/PP2C Mn/Mg-dependent phosphatase families > clade I phosphatase (4):
- Duzib168G1217
- Duzib187G0588
- Duzib192G0796
- Duzib235G0805

Identifier: 18.4.25.2
Parent bin: Protein modification > phosphorylation > protein serine/threonine phosphatase superfamily
Child terms with annotated genes: Protein modification > phosphorylation > protein serine/threonine phosphatase superfamily > PPM/PP2C Mn/Mg-dependent phosphatase families > clade A phosphatase (17); Protein modification > phosphorylation > protein serine/threonine phosphatase superfamily > PPM/PP2C Mn/Mg-dependent phosphatase families > clade J phosphatase (2); Protein modification > phosphorylation > protein serine/threonine phosphatase superfamily > PPM/PP2C Mn/Mg-dependent phosphatase families > clade B phosphatase (7); Protein modification > phosphorylation > protein serine/threonine phosphatase superfamily > PPM/PP2C Mn/Mg-dependent phosphatase families > clade C phosphatase (10); Protein modification > phosphorylation > protein serine/threonine phosphatase superfamily > PPM/PP2C Mn/Mg-dependent phosphatase families > clade D phosphatase (19); Protein modification > phosphorylation > protein serine/threonine phosphatase superfamily > PPM/PP2C Mn/Mg-dependent phosphatase families > clade E phosphatase (12); Protein modification > phosphorylation > protein serine/threonine phosphatase superfamily > PPM/PP2C Mn/Mg-dependent phosphatase families > clade F phosphatase (19); Protein modification > phosphorylation > protein serine/threonine phosphatase superfamily > PPM/PP2C Mn/Mg-dependent phosphatase families > clade G phosphatase (DBP) (12); Protein modification > phosphorylation > protein serine/threonine phosphatase superfamily > PPM/PP2C Mn/Mg-dependent phosphatase families > clade H phosphatase (6); Protein modification > phosphorylation > protein serine/threonine phosphatase superfamily > PPM/PP2C Mn/Mg-dependent phosphatase families > clade I phosphatase (4)
